KBase model GCF_001686985.1: Valine, leucine and isoleucine biosynthesis
Organism: Mesorhizobium amorphae CCNWGS0123
9 reactions and 9 genes.
The model file names no subsystems; reactions are grouped by the subsystem or pathway that their identifiers have in BiGG, VMH, KEGG or MetaCyc, so a group may be only a fragment of its pathway.

1. (S)-2-Aceto-2-hydroxybutanoate:NADP+ oxidoreductase (isomerizing) (rxn03436_c0), EC 1.1.1.86, 5.4.99.3
   2-Aceto-2-hydroxybutanoate ⇌ (R)-3-Hydroxy-3-methyl-2-oxopentanoate  (cytosol)
   Genes: A6B35_RS22430

2. (R)-2,3-Dihydroxy-3-methylpentanoate:NADP+ oxidoreductase (isomerizing) (rxn03435_c0), EC 1.1.1.86
   NADP + 2,3-Dihydroxy-3-methylvalerate ⇌ NADPH + H+ + (R)-3-Hydroxy-3-methyl-2-oxopentanoate  (cytosol)
   Genes: A6B35_RS22430

3. L-Valine:pyruvate aminotransferase (rxn00904_c0), EC 2.6.1.66
   Pyruvate + L-Valine ⇌ L-Alanine + 3-Methyl-2-oxobutanoate  (cytosol)
   Genes: A6B35_RS20210

4. acetyl-CoA:3-methyl-2-oxobutanoate C-acetyltransferase (thioester-hydrolysing, carboxymethyl-forming) (rxn00902_c0), EC 2.3.3.13, 4.1.3.12
   H2O + Acetyl-CoA + 3-Methyl-2-oxobutanoate → CoA + H+ + 2-Isopropylmalate  (cytosol)
   Genes: A6B35_RS26870

5. 2-Isopropylmalate hydro-lyase (rxn02789_c0), EC 4.2.1.33
   2-Isopropylmalate ⇌ H2O + 2-Isopropylmaleate  (cytosol)
   Genes: A6B35_RS03625 or A6B35_RS03205 or (A6B35_RS03625 and A6B35_RS03205)

6. 3-Isopropylmalate hydro-lyase (rxn02811_c0), EC 4.2.1.33
   3-Isopropylmalate ⇌ H2O + 2-Isopropylmaleate  (cytosol)
   Genes: A6B35_RS03625 or A6B35_RS03205 or (A6B35_RS03625 and A6B35_RS03205)

7. 3-Isopropylmalate:NAD+ oxidoreductase (rxn03062_c0), EC 1.1.1.85
   NAD + 3-Isopropylmalate ⇌ NADH + H+ + 2-isopropyl-3-oxosuccinate  (cytosol)
   Genes: A6B35_RS03605

8. (R)-2,3-Dihydroxy-3-methylpentanoate hydro-lyase (rxn03437_c0), EC 4.2.1.9
   2,3-Dihydroxy-3-methylvalerate → H2O + 3MOP  (cytosol)
   Genes: A6B35_RS07025 and A6B35_RS15270 and A6B35_RS21265

9. (R)-2,3-Dihydroxy-3-methylbutanoate:NADP+ oxidoreductase (isomerizing) (rxn03068_c0), EC 1.1.1.86
   NADP + 2,3-Dihydroxy-isovalerate ⇌ NADPH + H+ + 2-Oxo-3-hydroxyisovalerate  (cytosol)
   Genes: A6B35_RS22430